Multi-process regulation > circadian clock system > light-dependent circadian clock regulator (XCT)
Micromonas commoda, MapMan bin assignment (PLAZA 5.0)

Identifier: 27.1.9
Parent bin: Multi-process regulation > circadian clock system

Genes assigned to this bin (2):
- MCO03G074
- MCO15G465
